A KEGG organism pathway
Organism: Amycolatopsis cynarae (Prokaryotes > Bacteria > Actinomycetota > Amycolatopsis)
Genes are placed on KEGG's reference pathway by orthology. The organism may not use every step.
Only part of this genome's gene assignments is listed here.

[Reactions]
3-Chloro-2-methyldienelactone => 3-Chloro-2-methylmaleylacetate. 3-Chloro-2-methyldienelactone + H2O <=> 3-Chloro-2-methylmaleylacetate (R09220, EC 3.1.1.45). Catalysed by carboxymethylenebutenolidase: ORV05_02665, ORV05_15920, ORV05_27825.
2-Chloro-5-methyl-cis-dienelactone => 2-Chloro-5-methylmaleylacetate. 2-Chloro-5-methyl-cis-dienelactone + H2O <=> 2-Chloro-5-methylmaleylacetate (R09222, EC 3.1.1.45). Catalysed by carboxymethylenebutenolidase: ORV05_02665, ORV05_15920, ORV05_27825.

The pathway described above: Toluene degradation - Amycolatopsis cynarae
KEGG pathway acyn00623
Class: Metabolism > Xenobiotics biodegradation and metabolism
